Arginine biosynthesis

Organism: Chenopodium quinoa
Source: Plant Reactome R-CQI-1119263; GO: obsolete L-arginine biosynthetic process via ornithine (GO:0042450)

Inferred computationally, by protein orthology, from the curated rice pathway; names of forms and residue numbers follow that pathway's proteins.

Parent pathway: Amino acid biosynthesis

Steps in order:

(1) L-Glu converts to NAcGlu
Inputs: L-Glu + Ac-CoA
Outputs: NAcGlu + CoA-SH
Location: plastid stroma
Enzyme or catalyst: Homologues of Aminoacid-N-acetyltransferase, L-glutamate N-acetyltransferase activity, acting on acetyl-CoA as donor (EC 2.3.1.1)
Where:
  L-Glu = L-glutamate(1-)
  Ac-CoA = acetyl-CoA(4-)
  NAcGlu = N-acetyl-L-glutamic acid
  CoA-SH = coenzyme A(4-)
  Homologues of Aminoacid-N-acetyltransferase = any of LOC110685743, LOC110682443
Next: step 2

(2) Conversion of NAcGlu to N-acetylglutamyl phosphate
Inputs: NAcGlu + ATP
Outputs: N-acetylglutamyl-phosphate + ADP
Location: plastid stroma
Enzyme or catalyst: Homologues of acetylglutamate kinase, acetylglutamate kinase activity (EC 2.7.2.8)
Where:
  N-acetylglutamyl-phosphate = N-acetyl-L-gamma-glutamyl phosphate
  Homologues of acetylglutamate kinase = any of LOC110685341, LOC110714571
Next: step 3

(3) Conversion of N-acetylglutamyl phosphate to N-acetyl-L-glutamate-5-semialdehyde
Inputs: N-acetylglutamyl-phosphate + NADPH
Outputs: N-acetyl-L-glutamate 5-semialdehyde + NADP+ + Pi
Location: plastid stroma
Enzyme or catalyst: Homologues of N-acetyl-gamma-glutamyl-phosphate reductase, N-acetyl-gamma-glutamyl-phosphate reductase (NADP+) activity (EC 1.2.1.38)
Where:
  N-acetyl-L-glutamate 5-semialdehyde = 2-acetamido-5-oxopentanoic acid
  Homologues of N-acetyl-gamma-glutamyl-phosphate reductase = any of LOC110739185, AUR62035865
Next: step 4

(4) Conversion of L-Glu to N-acetyl-L-ornithine
Inputs: L-Glu + N-acetyl-L-glutamate 5-semialdehyde
Outputs: N-acetyl-L-ornithine + 2OG
Location: plastid stroma
Enzyme or catalyst: Homologues of acetylornithine transaminase, aspartate-semialdehyde dehydrogenase (NADP+) activity (EC 1.2.1.11)
Where:
  N-acetyl-L-ornithine = N(2)-acetyl-L-ornithine
  2OG = 2-oxoglutarate(2-)
  Homologues of acetylornithine transaminase = any of LOC110704955, LOC110698595
Next: step 5

(5) Synthesis of L-Ornithine catalyzed by deacetylase
Inputs: N-acetyl-L-ornithine + H2O
Outputs: L-Orn + CH3COO-
Location: plastid stroma
Enzyme or catalyst: Homologues of Acetylornithine deacetylase, acetylornithine deacetylase activity (EC 3.5.1.16)
Where:
  L-Orn = L-ornithinium(1+)
  CH3COO- = acetic acid
  Homologues of Acetylornithine deacetylase = any of LOC110730190, LOC110732532
Next: step 6
Leads on, in another pathway, to: ornithine carbamoyltransferase (in Proline biosynthesis V (from arginine)); ornithine carbamoyltransferase (L-ornithine to L-citrulline) (in Citrulline biosynthesis)

(6) Conversion of L-Ornithine to L-citrulline
Inputs: L-Orn + CAP
Outputs: L-Cit + Pi
Location: plastid stroma
Enzyme or catalyst: Homologues of ornithine carbamoyltransferase, ornithine carbamoyltransferase activity (EC 2.1.3.3)
Where:
  CAP = carbamoyl phosphate
  L-Cit = L-citrulline zwitterion
  Homologues of ornithine carbamoyltransferase = any of LOC110717694, AUR62015395
Follows, from another pathway: arginase (in Citrulline biosynthesis)
Next: step 7

(7) Conversion of L-citrulline to L-argininosuccinate
Inputs: L-Asp + L-Cit + ATP
Outputs: N-(L-Arginino)succinate + PPi + adenosine 5'-monophosphate
Location: plastid stroma
Enzyme or catalyst: Homologues of argininosuccinate synthase, argininosuccinate synthase activity (EC 6.3.4.5)
Where:
  L-Asp = L-aspartate(1-)
  N-(L-Arginino)succinate = (N(omega)-L-arginino)succinate(1-)
  Homologues of argininosuccinate synthase = any of LOC110705557, LOC110703812

Participating genes (14): AUR62015395, AUR62035865, LOC110682443, LOC110685341, LOC110685743, LOC110698595, LOC110703812, LOC110704955, LOC110705557, LOC110714571, LOC110717694, LOC110730190, LOC110732532, LOC110739185